A KEGG organism pathway
Organism: Brassica napus (rape) (Eukaryotes > Plants > Eudicots > Mustard family) (part 1 of 3)
Derived from the reference map by orthology, which does not show that the pathway is active here.

## Genes
- 125576016: small subunit 18S ribosomal RNA [K01979]
- 125594625: small subunit 18S ribosomal RNA [K01979]
- 125595253: small subunit 18S ribosomal RNA [K01979]
- 125595739: small subunit 18S ribosomal RNA [K01979]
- 125595740: small subunit 18S ribosomal RNA [K01979]
- 125595741: small subunit 18S ribosomal RNA [K01979]
- 125595742: small subunit 18S ribosomal RNA [K01979]
- 125595753: small subunit 18S ribosomal RNA [K01979]
- 125595757: small subunit 18S ribosomal RNA [K01979]
- 125595887: small subunit 18S ribosomal RNA [K01979]
- 125596184: small subunit 18S ribosomal RNA [K01979]
- 125596689: small subunit 18S ribosomal RNA [K01979]
- 125596807: small subunit 18S ribosomal RNA [K01979]
- 125596811: small subunit 18S ribosomal RNA [K01979]
- 125596956: small subunit 18S ribosomal RNA [K01979]
- 125596969: small subunit 18S ribosomal RNA [K01979]
- 125596970: small subunit 18S ribosomal RNA [K01979]
- 125596971: small subunit 18S ribosomal RNA [K01979]
- 125596972: small subunit 18S ribosomal RNA [K01979]
- 125596973: small subunit 18S ribosomal RNA [K01979]
- 125597017: small subunit 18S ribosomal RNA [K01979]
- 125597103: small subunit 18S ribosomal RNA [K01979]
- 125597593: small subunit 18S ribosomal RNA [K01979]
- 125597714: small subunit 18S ribosomal RNA [K01979]
- 125597799: small subunit 18S ribosomal RNA [K01979]
- 125597800: small subunit 18S ribosomal RNA [K01979]
- 125597801: small subunit 18S ribosomal RNA [K01979]
- 125597802: small subunit 18S ribosomal RNA [K01979]
- 125597934: small subunit 18S ribosomal RNA [K01979]
- 125597946: small subunit 18S ribosomal RNA [K01979]
- 125597947: small subunit 18S ribosomal RNA [K01979]
- 125597948: small subunit 18S ribosomal RNA [K01979]
- 125597956: small subunit 18S ribosomal RNA [K01979]
- 125598010: small subunit 18S ribosomal RNA [K01979]
- 125598011: small subunit 18S ribosomal RNA [K01979]
- 125598020: small subunit 18S ribosomal RNA [K01979]
- 125598154: small subunit 18S ribosomal RNA [K01979]
- 125598225: small subunit 18S ribosomal RNA [K01979]
- 125598228: small subunit 18S ribosomal RNA [K01979]
- 125598271: small subunit 18S ribosomal RNA [K01979]
- 125598276: small subunit 18S ribosomal RNA [K01979]
- 125598542: small subunit 18S ribosomal RNA [K01979]
- 125598802: small subunit 18S ribosomal RNA [K01979]
- 125598839: small subunit 18S ribosomal RNA [K01979]
- 125598845: small subunit 18S ribosomal RNA [K01979]
- 125598846: small subunit 18S ribosomal RNA [K01979]
- 125598890: small subunit 18S ribosomal RNA [K01979]
- 125599239: small subunit 18S ribosomal RNA [K01979]
- 125599658: small subunit 18S ribosomal RNA [K01979]
- 125599665: small subunit 18S ribosomal RNA [K01979]
- 125599680: small subunit 18S ribosomal RNA [K01979]
- 125599685: small subunit 18S ribosomal RNA [K01979]
- 125599692: small subunit 18S ribosomal RNA [K01979]
- 125599704: small subunit 18S ribosomal RNA [K01979]
- 125599886: small subunit 18S ribosomal RNA [K01979]
- 125599942: small subunit 18S ribosomal RNA [K01979]
- 125599947: small subunit 18S ribosomal RNA [K01979]
- 125600054: small subunit 18S ribosomal RNA [K01979]
- 125600096: small subunit 18S ribosomal RNA [K01979]
- 125600097: small subunit 18S ribosomal RNA [K01979]
- 125600098: small subunit 18S ribosomal RNA [K01979]
- 125600344: small subunit 18S ribosomal RNA [K01979]
- 125600365: small subunit 18S ribosomal RNA [K01979]
- 125600366: small subunit 18S ribosomal RNA [K01979]
- 125600367: small subunit 18S ribosomal RNA [K01979]
- 125600368: small subunit 18S ribosomal RNA [K01979]
- 125600369: small subunit 18S ribosomal RNA [K01979]
- 125600370: small subunit 18S ribosomal RNA [K01979]
- 125600372: small subunit 18S ribosomal RNA [K01979]
- 125600373: small subunit 18S ribosomal RNA [K01979]
- 125601094: small subunit 18S ribosomal RNA [K01979]
- 125601175: small subunit 18S ribosomal RNA [K01979]
- 125601176: small subunit 18S ribosomal RNA [K01979]
- 125601177: small subunit 18S ribosomal RNA [K01979]
- 125601178: small subunit 18S ribosomal RNA [K01979]
- 125601224: small subunit 18S ribosomal RNA [K01979]
- 125601225: small subunit 18S ribosomal RNA [K01979]
- 125601232: small subunit 18S ribosomal RNA [K01979]
- 125601233: small subunit 18S ribosomal RNA [K01979]
- 125601523: small subunit 18S ribosomal RNA [K01979]
- 125601804: small subunit 18S ribosomal RNA [K01979]
- 125601910: small subunit 18S ribosomal RNA [K01979]
- 125602201: small subunit 18S ribosomal RNA [K01979]
- 125602209: small subunit 18S ribosomal RNA [K01979]
- 125602244: small subunit 18S ribosomal RNA [K01979]
- 125602249: small subunit 18S ribosomal RNA [K01979]
- 125602263: small subunit 18S ribosomal RNA [K01979]
- 125602264: small subunit 18S ribosomal RNA [K01979]
- 125602265: small subunit 18S ribosomal RNA [K01979]
- 125602266: small subunit 18S ribosomal RNA [K01979]
- 125602267: small subunit 18S ribosomal RNA [K01979]
- 125602269: small subunit 18S ribosomal RNA [K01979]
- 125602270: small subunit 18S ribosomal RNA [K01979]
- 125602288: small subunit 18S ribosomal RNA [K01979]
- 125602297: small subunit 18S ribosomal RNA [K01979]
- 125602430: small subunit 18S ribosomal RNA [K01979]
- 125602433: small subunit 18S ribosomal RNA [K01979]
- 125602439: small subunit 18S ribosomal RNA [K01979]
- 125602440: small subunit 18S ribosomal RNA [K01979]
- 125602456: small subunit 18S ribosomal RNA [K01979]
- 125602508: small subunit 18S ribosomal RNA [K01979]
- 125602583: small subunit 18S ribosomal RNA [K01979]
- 125602584: small subunit 18S ribosomal RNA [K01979]
- 125602585: small subunit 18S ribosomal RNA [K01979]
- 125602586: small subunit 18S ribosomal RNA [K01979]
- 125602892: small subunit 18S ribosomal RNA [K01979]
- 125602893: small subunit 18S ribosomal RNA [K01979]
- 125602894: small subunit 18S ribosomal RNA [K01979]
- 125602895: small subunit 18S ribosomal RNA [K01979]
- 125603224: small subunit 18S ribosomal RNA [K01979]
- 125603225: small subunit 18S ribosomal RNA [K01979]
- 125603363: small subunit 18S ribosomal RNA [K01979]
- 125603364: small subunit 18S ribosomal RNA [K01979]
- 125603365: small subunit 18S ribosomal RNA [K01979]
- 125603366: small subunit 18S ribosomal RNA [K01979]
- 125603368: small subunit 18S ribosomal RNA [K01979]
- 125603369: small subunit 18S ribosomal RNA [K01979]
- 125603370: small subunit 18S ribosomal RNA [K01979]
- 125603371: small subunit 18S ribosomal RNA [K01979]
- 125603372: small subunit 18S ribosomal RNA [K01979]
- 125603373: small subunit 18S ribosomal RNA [K01979]
- 125603374: small subunit 18S ribosomal RNA [K01979]
- 125603489: small subunit 18S ribosomal RNA [K01979]
- 125603507: small subunit 18S ribosomal RNA [K01979]
- 125603575: small subunit 18S ribosomal RNA [K01979]
- 125603595: small subunit 18S ribosomal RNA [K01979]
- 125603636: small subunit 18S ribosomal RNA [K01979]
- 125603637: small subunit 18S ribosomal RNA [K01979]
- 125603638: small subunit 18S ribosomal RNA [K01979]
- 125603648: small subunit 18S ribosomal RNA [K01979]
- 125603768: small subunit 18S ribosomal RNA [K01979]
- 125603991: small subunit 18S ribosomal RNA [K01979]
- 125604057: small subunit 18S ribosomal RNA [K01979]
- 125604058: small subunit 18S ribosomal RNA [K01979]
- 125604059: small subunit 18S ribosomal RNA [K01979]
- 125604061: small subunit 18S ribosomal RNA [K01979]
- 125604062: small subunit 18S ribosomal RNA [K01979]
- 125604105: small subunit 18S ribosomal RNA [K01979]
- 125604152: small subunit 18S ribosomal RNA [K01979]
- 125604174: small subunit 18S ribosomal RNA [K01979]
- 125604175: small subunit 18S ribosomal RNA [K01979]
- 125604176: small subunit 18S ribosomal RNA [K01979]
- 125604177: small subunit 18S ribosomal RNA [K01979]
- 125604178: small subunit 18S ribosomal RNA [K01979]
- 125604179: small subunit 18S ribosomal RNA [K01979]
- 125604180: small subunit 18S ribosomal RNA [K01979]
- 125604182: small subunit 18S ribosomal RNA [K01979]
- 125604201: small subunit 18S ribosomal RNA [K01979]
- 125604202: small subunit 18S ribosomal RNA [K01979]
- 125604203: small subunit 18S ribosomal RNA [K01979]
- 125604205: small subunit 18S ribosomal RNA [K01979]
- 125604206: small subunit 18S ribosomal RNA [K01979]
- 125604207: small subunit 18S ribosomal RNA [K01979]
- 125604211: small subunit 18S ribosomal RNA [K01979]
- 125604278: small subunit 18S ribosomal RNA [K01979]
- 125604772: small subunit 18S ribosomal RNA [K01979]
- 125604925: small subunit 18S ribosomal RNA [K01979]
- 125605125: small subunit 18S ribosomal RNA [K01979]
- 125605223: small subunit 18S ribosomal RNA [K01979]
- 125605267: small subunit 18S ribosomal RNA [K01979]
- 125605290: small subunit 18S ribosomal RNA [K01979]
- 125605291: small subunit 18S ribosomal RNA [K01979]
- 125605292: small subunit 18S ribosomal RNA [K01979]
- 125605578: small subunit 18S ribosomal RNA [K01979]
- 125605579: small subunit 18S ribosomal RNA [K01979]
- 125605585: small subunit 18S ribosomal RNA [K01979]
- 125605586: small subunit 18S ribosomal RNA [K01979]
- 125605587: small subunit 18S ribosomal RNA [K01979]
- 125605588: small subunit 18S ribosomal RNA [K01979]
- 125605803: small subunit 18S ribosomal RNA [K01979]
- 125605804: small subunit 18S ribosomal RNA [K01979]
- 125605805: small subunit 18S ribosomal RNA [K01979]
- 125605806: small subunit 18S ribosomal RNA [K01979]
- 125605807: small subunit 18S ribosomal RNA [K01979]
- 125606002: small subunit 18S ribosomal RNA [K01979]
- 125606013: small subunit 18S ribosomal RNA [K01979]
- 125606014: small subunit 18S ribosomal RNA [K01979]
- 125606015: small subunit 18S ribosomal RNA [K01979]
- 125606566: small subunit 18S ribosomal RNA [K01979]
- 125606567: small subunit 18S ribosomal RNA [K01979]
- 125606576: small subunit 18S ribosomal RNA [K01979]
- 125606610: small subunit 18S ribosomal RNA [K01979]
- 125606611: small subunit 18S ribosomal RNA [K01979]
- 125606620: small subunit 18S ribosomal RNA [K01979]
- 125606648: small subunit 18S ribosomal RNA [K01979]
- 125606656: small subunit 18S ribosomal RNA [K01979]
- 125606709: small subunit 18S ribosomal RNA [K01979]
- 125606713: small subunit 18S ribosomal RNA [K01979]
- 125606714: small subunit 18S ribosomal RNA [K01979]
- 125606760: small subunit 18S ribosomal RNA [K01979]
- 125606761: small subunit 18S ribosomal RNA [K01979]
- 125606762: small subunit 18S ribosomal RNA [K01979]
- 125606763: small subunit 18S ribosomal RNA [K01979]
- 125606764: small subunit 18S ribosomal RNA [K01979]
- 125606765: small subunit 18S ribosomal RNA [K01979]
- 125606766: small subunit 18S ribosomal RNA [K01979]
- rrn5S (11542011): large subunit 5S ribosomal RNA [K01981, K28351]
- rrn5S (11542016): large subunit 5S ribosomal RNA [K01981, K28351]
- 125607557: 5S ribosomal RNA [K01981]
- rrn5 (4237954): large subunit 5S ribosomal RNA [K01981, K28346]
- rrn23S (11542100): large subunit 28S/25S ribosomal RNA [K01982]
- 125576021: large subunit 28S/25S ribosomal RNA [K01982]
- 125578878: large subunit 28S/25S ribosomal RNA [K01982]
- 125579416: large subunit 28S/25S ribosomal RNA [K01982]
- 125579418: large subunit 28S/25S ribosomal RNA [K01982]
- 125579419: large subunit 28S/25S ribosomal RNA [K01982]
- 125589510: large subunit 28S/25S ribosomal RNA [K01982]
- 125589512: large subunit 28S/25S ribosomal RNA [K01982]
- 125591042: large subunit 28S/25S ribosomal RNA [K01982]
- 125591043: large subunit 28S/25S ribosomal RNA [K01982]
- 125591044: large subunit 28S/25S ribosomal RNA [K01982]
- 125591045: large subunit 28S/25S ribosomal RNA [K01982]
- 125591047: large subunit 28S/25S ribosomal RNA [K01982]
- 125591048: large subunit 28S/25S ribosomal RNA [K01982]
- 125591050: large subunit 28S/25S ribosomal RNA [K01982]
- 125592237: large subunit 28S/25S ribosomal RNA [K01982]
- 125592238: large subunit 28S/25S ribosomal RNA [K01982]
- 125592239: large subunit 28S/25S ribosomal RNA [K01982]
- 125594187: large subunit 28S/25S ribosomal RNA [K01982]
- 125594189: large subunit 28S/25S ribosomal RNA [K01982]
- 125594191: large subunit 28S/25S ribosomal RNA [K01982]
- 125594194: large subunit 28S/25S ribosomal RNA [K01982]
- 125595242: large subunit 28S/25S ribosomal RNA [K01982]
- 125595243: large subunit 28S/25S ribosomal RNA [K01982]
- 125595246: large subunit 28S/25S ribosomal RNA [K01982]
- 125595247: large subunit 28S/25S ribosomal RNA [K01982]
- 125595248: large subunit 28S/25S ribosomal RNA [K01982]
- 125595249: large subunit 28S/25S ribosomal RNA [K01982]
- 125595263: large subunit 28S/25S ribosomal RNA [K01982]
- 125595709: large subunit 28S/25S ribosomal RNA [K01982]
- 125595710: large subunit 28S/25S ribosomal RNA [K01982]
- 125595711: large subunit 28S/25S ribosomal RNA [K01982]
- 125595712: large subunit 28S/25S ribosomal RNA [K01982]
- 125595713: large subunit 28S/25S ribosomal RNA [K01982]
- 125595715: large subunit 28S/25S ribosomal RNA [K01982]
- 125595716: large subunit 28S/25S ribosomal RNA [K01982]
- 125595717: large subunit 28S/25S ribosomal RNA [K01982]
- 125595718: large subunit 28S/25S ribosomal RNA [K01982]
- 125595719: large subunit 28S/25S ribosomal RNA [K01982]
- 125595720: large subunit 28S/25S ribosomal RNA [K01982]
- 125595760: large subunit 28S/25S ribosomal RNA [K01982]
- 125595761: large subunit 28S/25S ribosomal RNA [K01982]
- 125595762: large subunit 28S/25S ribosomal RNA [K01982]
- 125595763: large subunit 28S/25S ribosomal RNA [K01982]
- 125595764: large subunit 28S/25S ribosomal RNA [K01982]
- 125595773: large subunit 28S/25S ribosomal RNA [K01982]
- 125595774: large subunit 28S/25S ribosomal RNA [K01982]
- 125595775: large subunit 28S/25S ribosomal RNA [K01982]
- 125595790: large subunit 28S/25S ribosomal RNA [K01982]
- 125595793: large subunit 28S/25S ribosomal RNA [K01982]
- 125595794: large subunit 28S/25S ribosomal RNA [K01982]
- 125595826: large subunit 28S/25S ribosomal RNA [K01982]
- 125595827: large subunit 28S/25S ribosomal RNA [K01982]
- 125595828: large subunit 28S/25S ribosomal RNA [K01982]
- 125595829: large subunit 28S/25S ribosomal RNA [K01982]
- 125595830: large subunit 28S/25S ribosomal RNA [K01982]
- 125595831: large subunit 28S/25S ribosomal RNA [K01982]
- 125595832: large subunit 28S/25S ribosomal RNA [K01982]
- 125595833: large subunit 28S/25S ribosomal RNA [K01982]
- 125595834: large subunit 28S/25S ribosomal RNA [K01982]
- 125595836: large subunit 28S/25S ribosomal RNA [K01982]
- 125595837: large subunit 28S/25S ribosomal RNA [K01982]
- 125595839: large subunit 28S/25S ribosomal RNA [K01982]
- 125595848: large subunit 28S/25S ribosomal RNA [K01982]
- 125595849: large subunit 28S/25S ribosomal RNA [K01982]
- 125595854: large subunit 28S/25S ribosomal RNA [K01982]
- 125595855: large subunit 28S/25S ribosomal RNA [K01982]
- 125595856: large subunit 28S/25S ribosomal RNA [K01982]
- 125595857: large subunit 28S/25S ribosomal RNA [K01982]
- 125595858: large subunit 28S/25S ribosomal RNA [K01982]
- 125595860: large subunit 28S/25S ribosomal RNA [K01982]
- 125595861: large subunit 28S/25S ribosomal RNA [K01982]
- 125595862: large subunit 28S/25S ribosomal RNA [K01982]
- 125595863: large subunit 28S/25S ribosomal RNA [K01982]
- 125595864: large subunit 28S/25S ribosomal RNA [K01982]
- 125595865: large subunit 28S/25S ribosomal RNA [K01982]
- 125595866: large subunit 28S/25S ribosomal RNA [K01982]
- 125595867: large subunit 28S/25S ribosomal RNA [K01982]
- 125595868: large subunit 28S/25S ribosomal RNA [K01982]
- 125595869: large subunit 28S/25S ribosomal RNA [K01982]
- 125595871: large subunit 28S/25S ribosomal RNA [K01982]
- 125595905: large subunit 28S/25S ribosomal RNA [K01982]
- 125596005: large subunit 28S/25S ribosomal RNA [K01982]
- 125596006: large subunit 28S/25S ribosomal RNA [K01982]
- 125596007: large subunit 28S/25S ribosomal RNA [K01982]
- 125596014: large subunit 28S/25S ribosomal RNA [K01982]
- 125596015: large subunit 28S/25S ribosomal RNA [K01982]
- 125596034: large subunit 28S/25S ribosomal RNA [K01982]
- 125596035: large subunit 28S/25S ribosomal RNA [K01982]
- 125596036: large subunit 28S/25S ribosomal RNA [K01982]
- 125596037: large subunit 28S/25S ribosomal RNA [K01982]
- 125596038: large subunit 28S/25S ribosomal RNA [K01982]
- 125596039: large subunit 28S/25S ribosomal RNA [K01982]
- 125596094: large subunit 28S/25S ribosomal RNA [K01982]
- 125596128: large subunit 28S/25S ribosomal RNA [K01982]
- 125596130: large subunit 28S/25S ribosomal RNA [K01982]
- 125596131: large subunit 28S/25S ribosomal RNA [K01982]
- 125596132: large subunit 28S/25S ribosomal RNA [K01982]
- 125596133: large subunit 28S/25S ribosomal RNA [K01982]
- 125596134: large subunit 28S/25S ribosomal RNA [K01982]
- 125596137: large subunit 28S/25S ribosomal RNA [K01982]
- 125596138: large subunit 28S/25S ribosomal RNA [K01982]
- 125596170: large subunit 28S/25S ribosomal RNA [K01982]
- 125596171: large subunit 28S/25S ribosomal RNA [K01982]
- 125596172: large subunit 28S/25S ribosomal RNA [K01982]
- 125596174: large subunit 28S/25S ribosomal RNA [K01982]
- 125596175: large subunit 28S/25S ribosomal RNA [K01982]
- 125596176: large subunit 28S/25S ribosomal RNA [K01982]
- 125596178: large subunit 28S/25S ribosomal RNA [K01982]
- 125596179: large subunit 28S/25S ribosomal RNA [K01982]
- 125596181: large subunit 28S/25S ribosomal RNA [K01982]
- 125596182: large subunit 28S/25S ribosomal RNA [K01982]
- 125596240: large subunit 28S/25S ribosomal RNA [K01982]
- 125596243: large subunit 28S/25S ribosomal RNA [K01982]
- 125596244: large subunit 28S/25S ribosomal RNA [K01982]
- 125596366: large subunit 28S/25S ribosomal RNA [K01982]
- 125596444: large subunit 28S/25S ribosomal RNA [K01982]
- 125596520: large subunit 28S/25S ribosomal RNA [K01982]
- 125596600: large subunit 28S/25S ribosomal RNA [K01982]
- 125596601: large subunit 28S/25S ribosomal RNA [K01982]
- 125596602: large subunit 28S/25S ribosomal RNA [K01982]
- 125596617: large subunit 28S/25S ribosomal RNA [K01982]
- 125596693: large subunit 28S/25S ribosomal RNA [K01982]
- 125596694: large subunit 28S/25S ribosomal RNA [K01982]
- 125596695: large subunit 28S/25S ribosomal RNA [K01982]
- 125596696: large subunit 28S/25S ribosomal RNA [K01982]
- 125596697: large subunit 28S/25S ribosomal RNA [K01982]
- 125596699: large subunit 28S/25S ribosomal RNA [K01982]
- 125596700: large subunit 28S/25S ribosomal RNA [K01982]
- 125596701: large subunit 28S/25S ribosomal RNA [K01982]
- 125596702: large subunit 28S/25S ribosomal RNA [K01982]
- 125596703: large subunit 28S/25S ribosomal RNA [K01982]
- 125596704: large subunit 28S/25S ribosomal RNA [K01982]
- 125596705: large subunit 28S/25S ribosomal RNA [K01982]
- 125596781: large subunit 28S/25S ribosomal RNA [K01982]
- 125596782: large subunit 28S/25S ribosomal RNA [K01982]
- 125596783: large subunit 28S/25S ribosomal RNA [K01982]
- 125596784: large subunit 28S/25S ribosomal RNA [K01982]
- 125596814: large subunit 28S/25S ribosomal RNA [K01982]
- 125596815: large subunit 28S/25S ribosomal RNA [K01982]
- 125596817: large subunit 28S/25S ribosomal RNA [K01982]
- 125596818: large subunit 28S/25S ribosomal RNA [K01982]
- 125596819: large subunit 28S/25S ribosomal RNA [K01982]
- 125596820: large subunit 28S/25S ribosomal RNA [K01982]
- 125596821: large subunit 28S/25S ribosomal RNA [K01982]
- 125596886: large subunit 28S/25S ribosomal RNA [K01982]
- 125596887: large subunit 28S/25S ribosomal RNA [K01982]
- 125596888: large subunit 28S/25S ribosomal RNA [K01982]
- 125596889: large subunit 28S/25S ribosomal RNA [K01982]
- 125596891: large subunit 28S/25S ribosomal RNA [K01982]
- 125596892: large subunit 28S/25S ribosomal RNA [K01982]
- 125596893: large subunit 28S/25S ribosomal RNA [K01982]
- 125596894: large subunit 28S/25S ribosomal RNA [K01982]
- 125596895: large subunit 28S/25S ribosomal RNA [K01982]
- 125596944: large subunit 28S/25S ribosomal RNA [K01982]
- 125596948: large subunit 28S/25S ribosomal RNA [K01982]
- 125596949: large subunit 28S/25S ribosomal RNA [K01982]
- 125596950: large subunit 28S/25S ribosomal RNA [K01982]
- 125596951: large subunit 28S/25S ribosomal RNA [K01982]
- 125596983: large subunit 28S/25S ribosomal RNA [K01982]
- 125596984: large subunit 28S/25S ribosomal RNA [K01982]
- 125596986: large subunit 28S/25S ribosomal RNA [K01982]
- 125596987: large subunit 28S/25S ribosomal RNA [K01982]
- 125596988: large subunit 28S/25S ribosomal RNA [K01982]
- 125596989: large subunit 28S/25S ribosomal RNA [K01982]
- 125596990: large subunit 28S/25S ribosomal RNA [K01982]
- 125596991: large subunit 28S/25S ribosomal RNA [K01982]
- 125596992: large subunit 28S/25S ribosomal RNA [K01982]
- 125596993: large subunit 28S/25S ribosomal RNA [K01982]
- 125596994: large subunit 28S/25S ribosomal RNA [K01982]
- 125596995: large subunit 28S/25S ribosomal RNA [K01982]
- 125596997: large subunit 28S/25S ribosomal RNA [K01982]
- 125597001: large subunit 28S/25S ribosomal RNA [K01982]
- 125597018: large subunit 28S/25S ribosomal RNA [K01982]
- 125597050: large subunit 28S/25S ribosomal RNA [K01982]
- 125597051: large subunit 28S/25S ribosomal RNA [K01982]
- 125597068: large subunit 28S/25S ribosomal RNA [K01982]
- 125597070: large subunit 28S/25S ribosomal RNA [K01982]
- 125597071: large subunit 28S/25S ribosomal RNA [K01982]
- 125597072: large subunit 28S/25S ribosomal RNA [K01982]
- 125597073: large subunit 28S/25S ribosomal RNA [K01982]
- 125597074: large subunit 28S/25S ribosomal RNA [K01982]
- 125597075: large subunit 28S/25S ribosomal RNA [K01982]
- 125597085: large subunit 28S/25S ribosomal RNA [K01982]
- 125597086: large subunit 28S/25S ribosomal RNA [K01982]
- 125597120: large subunit 28S/25S ribosomal RNA [K01982]
- 125597121: large subunit 28S/25S ribosomal RNA [K01982]
- 125597122: large subunit 28S/25S ribosomal RNA [K01982]
- 125597123: large subunit 28S/25S ribosomal RNA [K01982]
- 125597125: large subunit 28S/25S ribosomal RNA [K01982]
- 125597126: large subunit 28S/25S ribosomal RNA [K01982]
- 125597127: large subunit 28S/25S ribosomal RNA [K01982]
- 125597128: large subunit 28S/25S ribosomal RNA [K01982]
- 125597129: large subunit 28S/25S ribosomal RNA [K01982]
- 125597130: large subunit 28S/25S ribosomal RNA [K01982]
- 125597131: large subunit 28S/25S ribosomal RNA [K01982]
- 125597132: large subunit 28S/25S ribosomal RNA [K01982]
- 125597133: large subunit 28S/25S ribosomal RNA [K01982]
- 125597137: large subunit 28S/25S ribosomal RNA [K01982]
- 125597138: large subunit 28S/25S ribosomal RNA [K01982]
- 125597139: large subunit 28S/25S ribosomal RNA [K01982]
- 125597140: large subunit 28S/25S ribosomal RNA [K01982]
- 125597141: large subunit 28S/25S ribosomal RNA [K01982]
- 125597143: large subunit 28S/25S ribosomal RNA [K01982]
- 125597144: large subunit 28S/25S ribosomal RNA [K01982]
- 125597145: large subunit 28S/25S ribosomal RNA [K01982]
- 125597147: large subunit 28S/25S ribosomal RNA [K01982]
- 125597174: large subunit 28S/25S ribosomal RNA [K01982]
- 125597177: large subunit 28S/25S ribosomal RNA [K01982]
- 125597180: large subunit 28S/25S ribosomal RNA [K01982]
- 125597185: large subunit 28S/25S ribosomal RNA [K01982]
- 125597243: large subunit 28S/25S ribosomal RNA [K01982]
- 125597299: large subunit 28S/25S ribosomal RNA [K01982]
- 125597300: large subunit 28S/25S ribosomal RNA [K01982]
- 125597301: large subunit 28S/25S ribosomal RNA [K01982]
- 125597311: large subunit 28S/25S ribosomal RNA [K01982]
- 125597363: large subunit 28S/25S ribosomal RNA [K01982]
- 125597364: large subunit 28S/25S ribosomal RNA [K01982]
- 125597365: large subunit 28S/25S ribosomal RNA [K01982]
- 125597366: large subunit 28S/25S ribosomal RNA [K01982]
- 125597367: large subunit 28S/25S ribosomal RNA [K01982]
- 125597377: large subunit 28S/25S ribosomal RNA [K01982]
- 125597378: large subunit 28S/25S ribosomal RNA [K01982]
- 125597468: large subunit 28S/25S ribosomal RNA [K01982]
- 125597469: large subunit 28S/25S ribosomal RNA [K01982]
- 125597470: large subunit 28S/25S ribosomal RNA [K01982]
- 125597471: large subunit 28S/25S ribosomal RNA [K01982]
- 125597472: large subunit 28S/25S ribosomal RNA [K01982]
- 125597473: large subunit 28S/25S ribosomal RNA [K01982]
- 125597474: large subunit 28S/25S ribosomal RNA [K01982]
- 125597475: large subunit 28S/25S ribosomal RNA [K01982]
- 125597477: large subunit 28S/25S ribosomal RNA [K01982]
- 125597478: large subunit 28S/25S ribosomal RNA [K01982]
- 125597479: large subunit 28S/25S ribosomal RNA [K01982]
- 125597487: large subunit 28S/25S ribosomal RNA [K01982]
- 125597488: large subunit 28S/25S ribosomal RNA [K01982]
- 125597489: large subunit 28S/25S ribosomal RNA [K01982]
- 125597508: large subunit 28S/25S ribosomal RNA [K01982]
- 125597509: large subunit 28S/25S ribosomal RNA [K01982]
- 125597510: large subunit 28S/25S ribosomal RNA [K01982]
- 125597511: large subunit 28S/25S ribosomal RNA [K01982]
- 125597513: large subunit 28S/25S ribosomal RNA [K01982]
- 125597529: large subunit 28S/25S ribosomal RNA [K01982]
- 125597530: large subunit 28S/25S ribosomal RNA [K01982]
- 125597531: large subunit 28S/25S ribosomal RNA [K01982]
- 125597532: large subunit 28S/25S ribosomal RNA [K01982]
- 125597533: large subunit 28S/25S ribosomal RNA [K01982]
- 125597547: large subunit 28S/25S ribosomal RNA [K01982]
- 125597548: large subunit 28S/25S ribosomal RNA [K01982]
- 125597570: large subunit 28S/25S ribosomal RNA [K01982]
- 125597571: large subunit 28S/25S ribosomal RNA [K01982]
- 125597572: large subunit 28S/25S ribosomal RNA [K01982]
- 125597573: large subunit 28S/25S ribosomal RNA [K01982]
- 125597574: large subunit 28S/25S ribosomal RNA [K01982]
- 125597575: large subunit 28S/25S ribosomal RNA [K01982]
- 125597594: large subunit 28S/25S ribosomal RNA [K01982]
- 125597595: large subunit 28S/25S ribosomal RNA [K01982]
- 125597596: large subunit 28S/25S ribosomal RNA [K01982]
- 125597598: large subunit 28S/25S ribosomal RNA [K01982]
- 125597656: large subunit 28S/25S ribosomal RNA [K01982]
- 125597657: large subunit 28S/25S ribosomal RNA [K01982]
- 125597658: large subunit 28S/25S ribosomal RNA [K01982]
- 125597665: large subunit 28S/25S ribosomal RNA [K01982]
- 125597666: large subunit 28S/25S ribosomal RNA [K01982]
- 125597684: large subunit 28S/25S ribosomal RNA [K01982]
- 125597685: large subunit 28S/25S ribosomal RNA [K01982]
- 125597686: large subunit 28S/25S ribosomal RNA [K01982]
- 125597687: large subunit 28S/25S ribosomal RNA [K01982]
- 125597688: large subunit 28S/25S ribosomal RNA [K01982]
- 125597689: large subunit 28S/25S ribosomal RNA [K01982]
- 125597696: large subunit 28S/25S ribosomal RNA [K01982]
- 125597716: large subunit 28S/25S ribosomal RNA [K01982]
- 125597717: large subunit 28S/25S ribosomal RNA [K01982]
- 125597718: large subunit 28S/25S ribosomal RNA [K01982]
- 125597733: large subunit 28S/25S ribosomal RNA [K01982]
- 125597734: large subunit 28S/25S ribosomal RNA [K01982]
- 125597736: large subunit 28S/25S ribosomal RNA [K01982]
- 125597737: large subunit 28S/25S ribosomal RNA [K01982]
- 125597738: large subunit 28S/25S ribosomal RNA [K01982]
- 125597739: large subunit 28S/25S ribosomal RNA [K01982]
- 125597740: large subunit 28S/25S ribosomal RNA [K01982]
- 125597769: large subunit 28S/25S ribosomal RNA [K01982]
- 125597770: large subunit 28S/25S ribosomal RNA [K01982]
- 125597771: large subunit 28S/25S ribosomal RNA [K01982]
- 125597804: large subunit 28S/25S ribosomal RNA [K01982]
- 125597805: large subunit 28S/25S ribosomal RNA [K01982]
- 125597806: large subunit 28S/25S ribosomal RNA [K01982]
- 125597812: large subunit 28S/25S ribosomal RNA [K01982]
- 125597813: large subunit 28S/25S ribosomal RNA [K01982]
- 125597817: large subunit 28S/25S ribosomal RNA [K01982]
- 125597818: large subunit 28S/25S ribosomal RNA [K01982]
- 125597862: large subunit 28S/25S ribosomal RNA [K01982]
- 125597863: large subunit 28S/25S ribosomal RNA [K01982]
- 125597865: large subunit 28S/25S ribosomal RNA [K01982]
- 125597867: large subunit 28S/25S ribosomal RNA [K01982]
- 125597868: large subunit 28S/25S ribosomal RNA [K01982]
- 125597869: large subunit 28S/25S ribosomal RNA [K01982]
- 125597881: large subunit 28S/25S ribosomal RNA [K01982]
- 125597882: large subunit 28S/25S ribosomal RNA [K01982]
- 125597891: large subunit 28S/25S ribosomal RNA [K01982]
- 125597892: large subunit 28S/25S ribosomal RNA [K01982]
- 125597893: large subunit 28S/25S ribosomal RNA [K01982]
- 125597906: large subunit 28S/25S ribosomal RNA [K01982]
- 125597907: large subunit 28S/25S ribosomal RNA [K01982]
- 125597909: large subunit 28S/25S ribosomal RNA [K01982]
- 125597927: large subunit 28S/25S ribosomal RNA [K01982]
- 125597928: large subunit 28S/25S ribosomal RNA [K01982]
- 125597938: large subunit 28S/25S ribosomal RNA [K01982]
- 125597939: large subunit 28S/25S ribosomal RNA [K01982]
- 125597940: large subunit 28S/25S ribosomal RNA [K01982]
- 125597949: large subunit 28S/25S ribosomal RNA [K01982]
- 125597950: large subunit 28S/25S ribosomal RNA [K01982]
- 125597951: large subunit 28S/25S ribosomal RNA [K01982]
- 125597952: large subunit 28S/25S ribosomal RNA [K01982]
- 125597971: large subunit 28S/25S ribosomal RNA [K01982]
- 125597972: large subunit 28S/25S ribosomal RNA [K01982]
- 125597973: large subunit 28S/25S ribosomal RNA [K01982]
- 125597974: large subunit 28S/25S ribosomal RNA [K01982]
- 125597989: large subunit 28S/25S ribosomal RNA [K01982]
- 125597990: large subunit 28S/25S ribosomal RNA [K01982]
- 125597996: large subunit 28S/25S ribosomal RNA [K01982]
- 125598023: large subunit 28S/25S ribosomal RNA [K01982]
- 125598024: large subunit 28S/25S ribosomal RNA [K01982]
- 125598025: large subunit 28S/25S ribosomal RNA [K01982]
- 125598026: large subunit 28S/25S ribosomal RNA [K01982]
- 125598027: large subunit 28S/25S ribosomal RNA [K01982]
- 125598028: large subunit 28S/25S ribosomal RNA [K01982]
- 125598029: large subunit 28S/25S ribosomal RNA [K01982]
- 125598031: large subunit 28S/25S ribosomal RNA [K01982]
- 125598032: large subunit 28S/25S ribosomal RNA [K01982]
- 125598033: large subunit 28S/25S ribosomal RNA [K01982]
- 125598034: large subunit 28S/25S ribosomal RNA [K01982]
- 125598035: large subunit 28S/25S ribosomal RNA [K01982]
- 125598063: large subunit 28S/25S ribosomal RNA [K01982]
- 125598064: large subunit 28S/25S ribosomal RNA [K01982]
- 125598066: large subunit 28S/25S ribosomal RNA [K01982]
- 125598067: large subunit 28S/25S ribosomal RNA [K01982]
- 125598068: large subunit 28S/25S ribosomal RNA [K01982]
- 125598088: large subunit 28S/25S ribosomal RNA [K01982]
- 125598089: large subunit 28S/25S ribosomal RNA [K01982]
- 125598090: large subunit 28S/25S ribosomal RNA [K01982]
- 125598093: large subunit 28S/25S ribosomal RNA [K01982]
- 125598094: large subunit 28S/25S ribosomal RNA [K01982]
- 125598101: large subunit 28S/25S ribosomal RNA [K01982]
- 125598108: large subunit 28S/25S ribosomal RNA [K01982]
- 125598111: large subunit 28S/25S ribosomal RNA [K01982]
- 125598129: large subunit 28S/25S ribosomal RNA [K01982]
- 125598130: large subunit 28S/25S ribosomal RNA [K01982]
- 125598131: large subunit 28S/25S ribosomal RNA [K01982]
- 125598132: large subunit 28S/25S ribosomal RNA [K01982]
- 125598143: large subunit 28S/25S ribosomal RNA [K01982]
- 125598144: large subunit 28S/25S ribosomal RNA [K01982]
- 125598155: large subunit 28S/25S ribosomal RNA [K01982]
- 125598156: large subunit 28S/25S ribosomal RNA [K01982]
- 125598200: large subunit 28S/25S ribosomal RNA [K01982]
- 125598201: large subunit 28S/25S ribosomal RNA [K01982]
- 125598202: large subunit 28S/25S ribosomal RNA [K01982]
- 125598203: large subunit 28S/25S ribosomal RNA [K01982]
- 125598204: large subunit 28S/25S ribosomal RNA [K01982]
- 125598205: large subunit 28S/25S ribosomal RNA [K01982]
- 125598207: large subunit 28S/25S ribosomal RNA [K01982]
- 125598208: large subunit 28S/25S ribosomal RNA [K01982]
- 125598215: large subunit 28S/25S ribosomal RNA [K01982]
- 125598217: large subunit 28S/25S ribosomal RNA [K01982]
- 125598220: large subunit 28S/25S ribosomal RNA [K01982]
- 125598232: large subunit 28S/25S ribosomal RNA [K01982]
- 125598233: large subunit 28S/25S ribosomal RNA [K01982]
- 125598234: large subunit 28S/25S ribosomal RNA [K01982]
- 125598236: large subunit 28S/25S ribosomal RNA [K01982]
- 125598237: large subunit 28S/25S ribosomal RNA [K01982]
- 125598238: large subunit 28S/25S ribosomal RNA [K01982]
- 125598244: large subunit 28S/25S ribosomal RNA [K01982]
- 125598247: large subunit 28S/25S ribosomal RNA [K01982]
- 125598248: large subunit 28S/25S ribosomal RNA [K01982]
- 125598273: large subunit 28S/25S ribosomal RNA [K01982]
- 125598278: large subunit 28S/25S ribosomal RNA [K01982]
- 125598481: large subunit 28S/25S ribosomal RNA [K01982]
- 125598482: large subunit 28S/25S ribosomal RNA [K01982]
- 125598483: large subunit 28S/25S ribosomal RNA [K01982]
- 125598525: large subunit 28S/25S ribosomal RNA [K01982]
- 125598526: large subunit 28S/25S ribosomal RNA [K01982]
- 125598527: large subunit 28S/25S ribosomal RNA [K01982]
- 125598528: large subunit 28S/25S ribosomal RNA [K01982]
- 125598536: large subunit 28S/25S ribosomal RNA [K01982]
- 125598537: large subunit 28S/25S ribosomal RNA [K01982]
- 125598576: large subunit 28S/25S ribosomal RNA [K01982]
- 125598577: large subunit 28S/25S ribosomal RNA [K01982]
- 125598578: large subunit 28S/25S ribosomal RNA [K01982]
- 125598579: large subunit 28S/25S ribosomal RNA [K01982]
- 125598580: large subunit 28S/25S ribosomal RNA [K01982]
- 125598581: large subunit 28S/25S ribosomal RNA [K01982]
- 125598582: large subunit 28S/25S ribosomal RNA [K01982]
- 125598583: large subunit 28S/25S ribosomal RNA [K01982]
- 125598592: large subunit 28S/25S ribosomal RNA [K01982]
- 125598817: large subunit 28S/25S ribosomal RNA [K01982]
- 125598819: large subunit 28S/25S ribosomal RNA [K01982]
- 125598820: large subunit 28S/25S ribosomal RNA [K01982]
- 125598821: large subunit 28S/25S ribosomal RNA [K01982]
- 125598822: large subunit 28S/25S ribosomal RNA [K01982]
- 125598823: large subunit 28S/25S ribosomal RNA [K01982]
- 125598824: large subunit 28S/25S ribosomal RNA [K01982]
- 125598825: large subunit 28S/25S ribosomal RNA [K01982]
- 125598826: large subunit 28S/25S ribosomal RNA [K01982]
- 125598827: large subunit 28S/25S ribosomal RNA [K01982]
- 125598828: large subunit 28S/25S ribosomal RNA [K01982]
- 125598830: large subunit 28S/25S ribosomal RNA [K01982]
- 125598840: large subunit 28S/25S ribosomal RNA [K01982]
- 125598841: large subunit 28S/25S ribosomal RNA [K01982]
- 125598842: large subunit 28S/25S ribosomal RNA [K01982]
- 125598849: large subunit 28S/25S ribosomal RNA [K01982]
- 125598893: large subunit 28S/25S ribosomal RNA [K01982]
- 125598895: large subunit 28S/25S ribosomal RNA [K01982]
- 125598896: large subunit 28S/25S ribosomal RNA [K01982]
- 125598897: large subunit 28S/25S ribosomal RNA [K01982]
- 125598898: large subunit 28S/25S ribosomal RNA [K01982]
- 125598899: large subunit 28S/25S ribosomal RNA [K01982]
- 125598901: large subunit 28S/25S ribosomal RNA [K01982]
- 125598902: large subunit 28S/25S ribosomal RNA [K01982]
- 125598903: large subunit 28S/25S ribosomal RNA [K01982]
- 125598930: large subunit 28S/25S ribosomal RNA [K01982]
- 125598931: large subunit 28S/25S ribosomal RNA [K01982]
- 125598933: large subunit 28S/25S ribosomal RNA [K01982]
- 125598934: large subunit 28S/25S ribosomal RNA [K01982]
- 125598935: large subunit 28S/25S ribosomal RNA [K01982]
- 125598936: large subunit 28S/25S ribosomal RNA [K01982]
- 125598984: large subunit 28S/25S ribosomal RNA [K01982]
- 125599198: large subunit 28S/25S ribosomal RNA [K01982]
- 125599199: large subunit 28S/25S ribosomal RNA [K01982]
- 125599200: large subunit 28S/25S ribosomal RNA [K01982]
- 125599242: large subunit 28S/25S ribosomal RNA [K01982]
- 125599243: large subunit 28S/25S ribosomal RNA [K01982]
- 125599244: large subunit 28S/25S ribosomal RNA [K01982]
- 125599245: large subunit 28S/25S ribosomal RNA [K01982]
- 125599246: large subunit 28S/25S ribosomal RNA [K01982]
- 125599247: large subunit 28S/25S ribosomal RNA [K01982]
- 125599273: large subunit 28S/25S ribosomal RNA [K01982]
- 125599274: large subunit 28S/25S ribosomal RNA [K01982]
- 125599275: large subunit 28S/25S ribosomal RNA [K01982]
- 125599293: large subunit 28S/25S ribosomal RNA [K01982]
- 125599294: large subunit 28S/25S ribosomal RNA [K01982]
- 125599295: large subunit 28S/25S ribosomal RNA [K01982]
- 125599296: large subunit 28S/25S ribosomal RNA [K01982]
- 125599297: large subunit 28S/25S ribosomal RNA [K01982]
- 125599298: large subunit 28S/25S ribosomal RNA [K01982]
- 125599300: large subunit 28S/25S ribosomal RNA [K01982]
- 125599301: large subunit 28S/25S ribosomal RNA [K01982]
- 125599314: large subunit 28S/25S ribosomal RNA [K01982]
- 125599315: large subunit 28S/25S ribosomal RNA [K01982]
- 125599316: large subunit 28S/25S ribosomal RNA [K01982]
- 125599324: large subunit 28S/25S ribosomal RNA [K01982]
- 125599325: large subunit 28S/25S ribosomal RNA [K01982]
- 125599326: large subunit 28S/25S ribosomal RNA [K01982]
- 125599327: large subunit 28S/25S ribosomal RNA [K01982]
- 125599333: large subunit 28S/25S ribosomal RNA [K01982]
- 125599334: large subunit 28S/25S ribosomal RNA [K01982]
- 125599419: large subunit 28S/25S ribosomal RNA [K01982]
- 125599420: large subunit 28S/25S ribosomal RNA [K01982]
- 125599421: large subunit 28S/25S ribosomal RNA [K01982]
- 125599422: large subunit 28S/25S ribosomal RNA [K01982]
- 125599423: large subunit 28S/25S ribosomal RNA [K01982]
- 125599425: large subunit 28S/25S ribosomal RNA [K01982]
- 125599426: large subunit 28S/25S ribosomal RNA [K01982]
- 125599427: large subunit 28S/25S ribosomal RNA [K01982]
- 125599428: large subunit 28S/25S ribosomal RNA [K01982]
- 125599432: large subunit 28S/25S ribosomal RNA [K01982]
- 125599433: large subunit 28S/25S ribosomal RNA [K01982]
- 125599434: large subunit 28S/25S ribosomal RNA [K01982]
- 125599491: large subunit 28S/25S ribosomal RNA [K01982]
- 125599495: large subunit 28S/25S ribosomal RNA [K01982]
- 125599531: large subunit 28S/25S ribosomal RNA [K01982]
- 125599532: large subunit 28S/25S ribosomal RNA [K01982]
- 125599533: large subunit 28S/25S ribosomal RNA [K01982]
- 125599534: large subunit 28S/25S ribosomal RNA [K01982]
- 125599536: large subunit 28S/25S ribosomal RNA [K01982]
- 125599550: large subunit 28S/25S ribosomal RNA [K01982]
- 125599551: large subunit 28S/25S ribosomal RNA [K01982]
- 125599552: large subunit 28S/25S ribosomal RNA [K01982]
- 125599553: large subunit 28S/25S ribosomal RNA [K01982]
- 125599554: large subunit 28S/25S ribosomal RNA [K01982]
- 125599573: large subunit 28S/25S ribosomal RNA [K01982]
- 125599577: large subunit 28S/25S ribosomal RNA [K01982]
- 125599579: large subunit 28S/25S ribosomal RNA [K01982]
- 125599580: large subunit 28S/25S ribosomal RNA [K01982]
- 125599591: large subunit 28S/25S ribosomal RNA [K01982]
- 125599592: large subunit 28S/25S ribosomal RNA [K01982]
- 125599593: large subunit 28S/25S ribosomal RNA [K01982]
- 125599613: large subunit 28S/25S ribosomal RNA [K01982]
- 125599614: large subunit 28S/25S ribosomal RNA [K01982]
- 125599616: large subunit 28S/25S ribosomal RNA [K01982]
- 125599642: large subunit 28S/25S ribosomal RNA [K01982]
- 125599643: large subunit 28S/25S ribosomal RNA [K01982]
- 125599644: large subunit 28S/25S ribosomal RNA [K01982]
- 125599645: large subunit 28S/25S ribosomal RNA [K01982]
- 125599646: large subunit 28S/25S ribosomal RNA [K01982]
- 125599647: large subunit 28S/25S ribosomal RNA [K01982]
- 125599649: large subunit 28S/25S ribosomal RNA [K01982]
- 125599650: large subunit 28S/25S ribosomal RNA [K01982]
- 125599651: large subunit 28S/25S ribosomal RNA [K01982]
- 125599652: large subunit 28S/25S ribosomal RNA [K01982]
- 125599653: large subunit 28S/25S ribosomal RNA [K01982]
- 125599656: large subunit 28S/25S ribosomal RNA [K01982]
- 125599666: large subunit 28S/25S ribosomal RNA [K01982]
- 125599668: large subunit 28S/25S ribosomal RNA [K01982]
- 125599669: large subunit 28S/25S ribosomal RNA [K01982]
- 125599670: large subunit 28S/25S ribosomal RNA [K01982]

This pathway is Ribosome - Brassica napus (rape).
KEGG pathway bna03010
Class: Genetic Information Processing > Translation
